Aromatic Compound degradation in Leptospira alstonii GWTS 1
Subsystem of EMBL GEMs Leptospira alstonii GWTS 1, a genome-scale metabolic model of Leptospira alstonii GWTS 1. It holds 3 reactions and 1 gene.
The model file names no subsystems; reactions are grouped by the subsystem or pathway that their identifiers have in BiGG, VMH, KEGG or MetaCyc, so a group may be only a fragment of its pathway.

1. P-cresol methylhydroxylase / 4-hydroxybenzyl alcohol dehydrogenase(membrane bound, enzyme)
   Menaquinone 8 [cytosol] + 4-Hydroxy-benzyl alcohol [periplasm] → Menaquinol 8 [cytosol] + 4-Hydroxybenzaldehyde [periplasm]

2. Succinyl:benzoate CoA transferase
   4 H+ + Succinyl-CoA + Benzoate ⇌ Succinate + Benzoyl-CoA  (cytosol)
   Genes: WP_069609771.1

3. Succinyl:4-hydroxybenzoate CoA transferase
   4-Hydroxybenzoate + Succinyl-CoA ⇌ Succinate + 4 hydroxybenoyl CoA  (cytosol)
   Genes: WP_069609771.1